A KEGG organism pathway
Organism: Streptococcus parasuis (Prokaryotes > Bacteria > Bacilli > Streptococcus)
Projected from a reference pathway through KEGG orthologs, so not all of it need apply to this organism.

## Genes
- KQ224_04110: NAD(P)/FAD-dependent oxidoreductase [K03885; EC 1.6.5.9]
- atpA (KQ224_11000): F0F1 ATP synthase subunit alpha [K02111; EC 7.1.2.2, 7.2.2.1]
- atpD (KQ224_11010): F0F1 ATP synthase subunit beta [K02112; EC 7.1.2.2, 7.2.2.1]
- KQ224_11005: F0F1 ATP synthase subunit gamma [K02115]
- KQ224_10995: F0F1 ATP synthase subunit delta [K02113]
- KQ224_11015: F0F1 ATP synthase subunit epsilon [K02114]
- atpB (KQ224_10985): F0F1 ATP synthase subunit [K02108]
- atpF (KQ224_10990): F0F1 ATP synthase subunit [K02109]
- KQ224_10980: F0F1 ATP synthase subunit

Name of this pathway: Oxidative phosphorylation - Streptococcus parasuis
KEGG pathway spab00190
Class: Metabolism > Energy metabolism

## Modules complete in this genome
- F-type ATPase, prokaryotes and chloroplasts (M00157)
